D-alanine biosynthesis in Caballeronia pedi

Class: Amino-acid biosynthesis. Proteins placed by automatic annotation (unreviewed entries).

Sub-pathway: D-alanine from L-alanine
Step 1 of 1: alanine racemase (EC 5.1.1.1). Genes: AWB80_03223 (A0A158BA39), AWB80_05023 (A0A158CCZ4)
  L-alanine = D-alanine [RHEA:20249]
